# mRNA surveillance pathway - Pomacea canaliculata (golden apple snail)
KEGG pathway pcan03015
Organism: Pomacea canaliculata (golden apple snail) (Eukaryotes > Animals > other Protostomes > Mollusks)
Projected from a reference pathway through KEGG orthologs, so not all of it need apply to this organism.
Class: Genetic Information Processing > Translation

Interactions and regulation (reference wiring, genes placed by orthology)
112553643 [NCBP1] binds 112555688 [NCBP2] and 112554189 [UPF1].
112576915 [NUDT21] binds 112558516 [CPSF6_7].
112565160 [CLP1] binds 112560885 [PCF11].
The complex of 112559098 [FIP1L1] + 112559367 [CPSF3] + 112570553 [CPSF2] + 112576574 [CPSF1] + 112577020 [CPSF4] binds the complex of 112554363 [PFS2] + 112571611 [WDR82] + 112565645 [PPP1C]/112562256 [PPP1C]/112563028 [PPP1C] + 112557697 [SSU72].
112570102 [NXF] binds 112559864 [NXT1_2].
112562005 [SYMPK] binds the complex of 112554471 [CSTF1] + 112566444 [CSTF2] + 112566883 [CSTF3].
112562263 [MSI]/112553590 [MSI] binds 112562808 [PABPC]/112558984 [PABPC]/112557850 [PABPC].
112564086 [ETF1] binds the complex of 112554189 [UPF1] + 112572263 [UPF2] + 112555826 [UPF3].
The complex of 112554189 [UPF1] + 112572263 [UPF2] + 112555826 [UPF3] binds 112558497 [ERF3].
112558497 [ERF3] binds 112562808 [PABPC]/112558984 [PABPC]/112557850 [PABPC].
112575222 [SMG7] binds 112553545 [SMG5] and 112554189 [UPF1].
112553545 [SMG5] binds 112554189 [UPF1].
112564740 [PPP2C] group (112564740 [PPP2C], 112564901 [PPP2C], 112568262 [PPP2R1], 112563524 [PPP2R2], 112555050 [PPP2R3], 112570539 [PPP2R3], 112570000 [PPP2R5], 112570505 [PPP2R5]) binds 112553545 [SMG5] and 112560984 [SMG6].
112560984 [SMG6] binds 112554189 [UPF1].
112574454 [HBS1] binds 112561893 [PELO].

Genes
112553643: nuclear cap-binding protein subunit 1-like [K12882]
112555688: nuclear cap-binding protein subunit 2-like [K12883]
112555826: regulator of nonsense transcripts 3A-like isoform X1 [K14328]
112554306: RNA-binding protein 8A-like [K12876]
112574180: protein mago nashi homolog [K12877]
112574183: protein mago nashi homolog [K12877]
112565082: protein CASC3-like [K14323]
112570197: LOW QUALITY PROTEIN: eukaryotic initiation factor 4A-III-like [K13025; EC 5.6.2.7]
112565784: histone deacetylase complex subunit SAP18-like [K14324]
112569771: pinin-like [K13114]
112553409: apoptotic chromatin condensation inducer in the nucleus-like [K12875]
112571347: RNA-binding protein with serine-rich domain 1-like [K14325]
112571354: THO complex subunit 4-like [K12881]
112557474: ATP-dependent RNA helicase DDX19A-like [K18655; EC 5.6.2.7]
112563209: nucleoporin GLE1-like [K18723]
112570102: nuclear RNA export factor 1-like isoform X1 [K14284]
112559864: NTF2-related export protein 2-like isoform X1 [K14285]
112574665: spliceosome RNA helicase DDX39B [K12812; EC 5.6.2.7]
112564906: partner of Y14 and mago-like [K14294]
112565917: serine/arginine repetitive matrix protein 1-like isoform X1 [K13171]
112576478: LOW QUALITY PROTEIN: mRNA cap guanine-N7 methyltransferase-like [K00565; EC 2.1.1.56]
112561246: RNA-binding protein cabeza-like isoform X1 [K13098]
112558168: TAR DNA-binding protein 43-like isoform X1 [K23600]
112556114: TAR DNA-binding protein 43-like [K23600]
112576721: polyadenylate-binding protein 2-like isoform X1 [K14396]
112576915: cleavage and polyadenylation specificity factor subunit 5-like [K14397]
112558516: cleavage and polyadenylation specificity factor subunit 6-like isoform X1 [K14398]
112571360: poly(A) polymerase type 3-like [K14376; EC 2.7.7.19]
112565160: polyribonucleotide 5'-hydroxyl-kinase Clp1-like [K14399; EC 2.7.1.78]
112560885: LOW QUALITY PROTEIN: uncharacterized protein LOC112560885 [K14400]
112576574: cleavage and polyadenylation specificity factor subunit 1-like [K14401]
112570553: LOW QUALITY PROTEIN: cleavage and polyadenylation specificity factor subunit 2-like [K14402]
112559367: cleavage and polyadenylation specificity factor subunit 3-like [K14403; EC 3.1.27.-]
112577020: cleavage and polyadenylation specificity factor subunit 4-like [K14404]
112559098: pre-mRNA 3'-end-processing factor FIP1-like [K14405]
112554363: pre-mRNA 3' end processing protein WDR33-like [K15542]
112571611: WD repeat-containing protein 82-like [K14962]
112565645: serine/threonine-protein phosphatase PP1-like isoform X1 [K06269; EC 3.1.3.16]
112562256: serine/threonine-protein phosphatase alpha-2 isoform [K06269; EC 3.1.3.16]
112563028: serine/threonine-protein phosphatase PP1-beta catalytic subunit [K06269; EC 3.1.3.16]
112557697: RNA polymerase II subunit [K15544; EC 3.1.3.16]
112554471: cleavage stimulation factor subunit 1-like [K14406]
112566444: cleavage stimulation factor subunit 2-like [K14407]
112566883: cleavage stimulation factor subunit 3-like [K14408]
112562005: LOW QUALITY PROTEIN: symplekin-like [K06100]
112562263: RNA-binding protein Musashi homolog 2-like isoform X1 [K14411]
112553590: heterogeneous nuclear ribonucleoprotein 27C-like isoform X1 [K14411]
112562808: polyadenylate-binding protein 4-like [K13126]
112558984: LOW QUALITY PROTEIN: polyadenylate-binding protein 4-like [K13126]
112557850: polyadenylate-binding protein 1-A-like [K13126]
112564086: LOW QUALITY PROTEIN: eukaryotic peptide chain release factor subunit 1-like [K03265]
112558497: eukaryotic peptide chain release factor GTP-binding subunit ERF3A-like [K03267]
112554189: regulator of nonsense transcripts 1-like [K14326; EC 5.6.2.5, 5.6.2.3]
112572263: regulator of nonsense transcripts 2-like [K14327]
112575222: protein SMG7-like isoform X1 [K14409]
112553545: protein SMG5-like isoform X1 [K11125]
112560984: telomerase-binding protein EST1A-like isoform X1 [K11124; EC 3.1.-.-]
112564740: LOW QUALITY PROTEIN: serine/threonine-protein phosphatase 2A catalytic subunit alpha isoform-like [K04382; EC 3.1.3.16]
112564901: serine/threonine-protein phosphatase 2A catalytic subunit beta isoform [K04382; EC 3.1.3.16]
112568262: serine/threonine-protein phosphatase 2A 65 kDa regulatory subunit [K03456]
112563524: serine/threonine-protein phosphatase 2A 55 kDa regulatory subunit [K04354]
112555050: serine/threonine-protein phosphatase 2A regulatory subunit B'' subunit beta-like isoform X1 [K11583]
112570539: serine/threonine-protein phosphatase 2A regulatory subunit B'' subunit gamma-like [K11583]
112570000: serine/threonine-protein phosphatase 2A 56 kDa regulatory subunit epsilon isoform-like isoform X1 [K11584]
112570505: serine/threonine-protein phosphatase 2A 56 kDa regulatory subunit gamma isoform-like isoform X1 [K11584]
112574454: LOW QUALITY PROTEIN: HBS1-like protein [K14416]
112561893: protein pelota-like [K06965]
